Fatty acid beta-oxidation in Natronolimnobius baerhuensis

Class: Lipid metabolism. Proteins placed by automatic annotation (unreviewed entries).

Other members. Genes: B2G88_06450 (A0A202E7Z0), B2G88_01620 (A0A202EBC7)
